Organism: Helcobacillus massiliensis. Proteins placed by automatic annotation (unreviewed entries).

Sub-pathway: CDP-diacylglycerol from sn-glycerol 3-phosphate
Step 3 of 3: phosphatidate cytidylyltransferase (EC 2.7.7.41). Genes: FHX50_000023 (A0A839QPQ0)
  a 1,2-diacyl-sn-glycero-3-phosphate + CTP + H(+) = a CDP-1,2-diacyl-sn-glycerol + diphosphate [RHEA:16229]

Pathway: CDP-diacylglycerol biosynthesis (phospholipid metabolism) in Helcobacillus massiliensis.
